Organism: Gouania willdenowi. Proteins placed by automatic annotation (unreviewed entries).

Member: purine-nucleoside phosphorylase (EC 2.4.2.1). Genes: pnp5a (A0A8C5GLB5)
  guanosine + phosphate = alpha-D-ribose 1-phosphate + guanine [RHEA:13233]
  inosine + phosphate = alpha-D-ribose 1-phosphate + hypoxanthine [RHEA:27646]
  2'-deoxyguanosine + phosphate = 2-deoxy-alpha-D-ribose 1-phosphate + guanine [RHEA:27738]
  2'-deoxyinosine + phosphate = 2-deoxy-alpha-D-ribose 1-phosphate + hypoxanthine [RHEA:27750]
Member: purine-nucleoside phosphorylase (EC 2.4.2.1). Genes: LOC114478794 (A0A8C5EPK0)
  guanosine + phosphate = alpha-D-ribose 1-phosphate + guanine [RHEA:13233]
  inosine + phosphate = alpha-D-ribose 1-phosphate + hypoxanthine [RHEA:27646]
  2'-deoxyinosine + phosphate = 2-deoxy-alpha-D-ribose 1-phosphate + hypoxanthine [RHEA:27750]
  2'-deoxyguanosine + phosphate = 2-deoxy-alpha-D-ribose 1-phosphate + guanine [RHEA:27738]
Member: purine-nucleoside phosphorylase (EC 2.4.2.1). Genes: pnp4a (A0A8C5DXN6), calb2a (A0A8C5ETY0), pnp5a (A0A8C5GL64)
  inosine + phosphate = alpha-D-ribose 1-phosphate + hypoxanthine [RHEA:27646]
  guanosine + phosphate = alpha-D-ribose 1-phosphate + guanine [RHEA:13233]
  2'-deoxyguanosine + phosphate = 2-deoxy-alpha-D-ribose 1-phosphate + guanine [RHEA:27738]
  2'-deoxyinosine + phosphate = 2-deoxy-alpha-D-ribose 1-phosphate + hypoxanthine [RHEA:27750]
Member: purine-nucleoside phosphorylase (EC 2.4.2.1). Genes: calb2a (A0A8C5GAT5)
  inosine + phosphate = alpha-D-ribose 1-phosphate + hypoxanthine [RHEA:27646]
  guanosine + phosphate = alpha-D-ribose 1-phosphate + guanine [RHEA:13233]
  2'-deoxyinosine + phosphate = 2-deoxy-alpha-D-ribose 1-phosphate + hypoxanthine [RHEA:27750]
  2'-deoxyguanosine + phosphate = 2-deoxy-alpha-D-ribose 1-phosphate + guanine [RHEA:27738]

Pathway: purine nucleoside salvage (purine metabolism) in Gouania willdenowi.
